One subsystem of KBase model GCF_000316685.1, a genome-scale metabolic model of Synechococcus sp. PCC 6312: 7 reactions and 7 genes.
The model file names no subsystems; reactions are grouped by the subsystem or pathway that their identifiers have in BiGG, VMH, KEGG or MetaCyc, so a group may be only a fragment of its pathway.

1. hydrogen-peroxide:hydrogen-peroxide oxidoreductase, EC 1.11.1.21, 1.11.1.6
   2 H2O2 -> 2 H2O + O2  (cytosol)
   Genes: SYN6312_RS10025 and SYN6312_RS12405

2. Glycolate:oxygen 2-oxidoreductase, EC 1.1.3.15
   O2 + Glycolate -> H2O2 + Glyoxalate  (cytosol)
   Genes: SYN6312_RS01940

3. aldehyde dehydrogenase (glyoxylate, NAD)
   H2O + NAD + Glyoxalate <-> NADH + 2 H+ + Oxalate  (cytosol)
   Genes: SYN6312_RS01095

4. 4-hydroxy-2-oxoglutarate glyoxylate-lyase (pyruvate-forming), EC 4.1.3.16, 4.1.3.42
   4-Hydroxy-2-oxoglutarate <-> Pyruvate + Glyoxalate  (cytosol)
   Genes: SYN6312_RS12470

5. 10-Formyltetrahydrofolate amidohydrolase, EC 3.5.1.10
   H2O + 10-Formyltetrahydrofolate -> Formate + H+ + Tetrahydrofolate  (cytosol)
   Genes: SYN6312_RS05965

6. L-Glutamate:ferredoxin oxidoreductase (transaminating), EC 1.4.7.1
   2 L-Glutamate + 2 Oxidizedferredoxin <-> 2-Oxoglutarate + L-Glutamine + 2 H+ + 2 Reducedferredoxin  (cytosol)
   Genes: SYN6312_RS13920

7. hydroxypyruvate carboxy-lyase (glycolaldehyde-forming), EC 4.1.1.40
   CO2 + Glycolaldehyde -> H+ + Hydroxypyruvate  (cytosol)

Subsystem: Glyoxylate and dicarboxylate metabolism